Organism: Anthoceros agrestis
Source: MapMan bin assignment (PLAZA 5.0)

Subgroup 1 (1):
AagrBONN_evm.TU.Sc2ySwM_228.5109

Subgroup 2 (1):
AagrBONN_evm.TU.Sc2ySwM_129.2

MapMan bin: Protein homeostasis > autophagy > phagophore expansion > ATG8-binding cargo receptor activities
Identifier: 19.3.3.1
Parent bin: Protein homeostasis > autophagy > phagophore expansion
Child terms with annotated genes: Protein homeostasis > autophagy > phagophore expansion > ATG8-binding cargo receptor activities > cargo receptor protein (NBR1) (1); Protein homeostasis > autophagy > phagophore expansion > ATG8-binding cargo receptor activities > cargo receptor protein (PUX7/8/9/13) (1)
